Organism: Mycolicibacterium tokaiense. Proteins placed by automatic annotation (unreviewed entries).

Sub-pathway: CO(2) and NH(3) from urea (urease route)
Step 1 of 1: urease (EC 3.5.1.5). Genes: ureA (NCTC10821_06081, A0A378TNZ5), ureC (NCTC10821_06083, A0A378TPL2), ureB (NCTC10821_06082, A0A378TRL8)
  urea + 2 H2O + H(+) = hydrogencarbonate + 2 NH4(+) [RHEA:20557]

Pathway: urea degradation (nitrogen metabolism) in Mycolicibacterium tokaiense.
